Glycolysis / Gluconeogenesis - Haloarcula taiwanensis
KEGG pathway hta00010
Organism: Haloarcula taiwanensis (Prokaryotes > Archaea > Methanobacteriota > Haloarcula)
Derived from the reference map by orthology, which does not show that the pathway is active here.
Class: Metabolism > Carbohydrate metabolism

Glycolysis is the process of converting glucose into pyruvate and generating small amounts of ATP (energy) and NADH (reducing power). It is a central pathway that produces important precursor metabolites: six-carbon compounds of glucose-6P and fructose-6P and three-carbon compounds of glycerone-P, glyceraldehyde-3P, glycerate-3P, phosphoenolpyruvate, and pyruvate. Acetyl-CoA, another important precursor metabolite, is produced by oxidative decarboxylation of pyruvate. When the enzyme genes of this pathway are examined in completely sequenced genomes, the reaction steps of three-carbon compounds from glycerone-P to pyruvate form a conserved core module, which is found in almost all organisms and which sometimes contains operon structures in bacterial genomes. Gluconeogenesis is a synthesis pathway of glucose from noncarbohydrate precursors. It is essentially a reversal of glycolysis with minor variations of alternative paths.

Glycolysis, core module involving three-carbon compounds (module M00002, complete in this genome):
Step 1: Glycerone phosphate <=> D-Glyceraldehyde 3-phosphate. D-Glyceraldehyde 3-phosphate <=> Glycerone phosphate (R01015, EC 5.3.1.1). Catalysed by triosephosphate isomerase (TIM): BVU17_05405.
Step 2: D-Glyceraldehyde 3-phosphate <=> 3-Phospho-D-glyceroyl phosphate. D-Glyceraldehyde 3-phosphate + Orthophosphate + NAD+ <=> 3-Phospho-D-glyceroyl phosphate + NADH + H+ (R01061, EC 1.2.1.12, 1.2.1.59). Catalysed by glyceraldehyde 3-phosphate dehydrogenase (phosphorylating): BVU17_13635; glyceraldehyde-3-phosphate dehydrogenase (NAD(P)+) (phosphorylating): BVU17_13275. Alternatively: D-Glyceraldehyde 3-phosphate + Orthophosphate + NADP+ <=> 3-Phospho-D-glyceroyl phosphate + NADPH + H+ (R01063, EC 1.2.1.59). Catalysed by glyceraldehyde-3-phosphate dehydrogenase (NAD(P)+) (phosphorylating): BVU17_13275.
Step 3: 3-Phospho-D-glyceroyl phosphate <=> 3-Phospho-D-glycerate. ATP + 3-Phospho-D-glycerate <=> ADP + 3-Phospho-D-glyceroyl phosphate (R01512, EC 2.7.2.3). Catalysed by phosphoglycerate kinase: BVU17_13640.
Step 4: 3-Phospho-D-glycerate <=> 2-Phospho-D-glycerate. 2-Phospho-D-glycerate <=> 3-Phospho-D-glycerate (R01518, EC 5.4.2.11, 5.4.2.12). Catalysed by 2,3-bisphosphoglycerate-independent phosphoglycerate mutase: BVU17_03110; 2,3-bisphosphoglycerate-dependent phosphoglycerate mutase: BVU17_00635.
Step 5: 2-Phospho-D-glycerate <=> Phosphoenolpyruvate. 2-Phospho-D-glycerate <=> Phosphoenolpyruvate + H2O (R00658, EC 4.2.1.11). Catalysed by enolase 1/2/3: BVU17_04075.
Step 6: Phosphoenolpyruvate => Pyruvate. ATP + Pyruvate <=> ADP + Phosphoenolpyruvate (R00200, EC 2.7.1.40). Catalysed by pyruvate kinase: BVU17_06115.

Pyruvate oxidation, pyruvate => acetyl-CoA (module M00307, complete in this genome):
Step 1: Pyruvate + Thiamin diphosphate => 2-(alpha-Hydroxyethyl)thiamine diphosphate. Pyruvate + Thiamin diphosphate <=> 2-(alpha-Hydroxyethyl)thiamine diphosphate + CO2 (R00014, EC 1.2.4.1). Catalysed by pyruvate dehydrogenase E1 component subunit alpha: BVU17_01025, BVU17_04410, BVU17_17475; pyruvate dehydrogenase E1 component subunit beta: BVU17_01020, BVU17_17470.
Step 2: 2-(alpha-Hydroxyethyl)thiamine diphosphate + Enzyme N6-(lipoyl)lysine <=> [Dihydrolipoyllysine-residue acetyltransferase] S-acetyldihydrolipoyllysine + Thiamin diphosphate (R03270, EC 1.2.4.1). Catalysed by pyruvate dehydrogenase E1 component subunit alpha: BVU17_01025, BVU17_04410, BVU17_17475; pyruvate dehydrogenase E1 component subunit beta: BVU17_01020, BVU17_17470.
Step 3: [Dihydrolipoyllysine-residue acetyltransferase] S-acetyldihydrolipoyllysine <=> Acetyl-CoA + Enzyme N6-(dihydrolipoyl)lysine. Acetyl-CoA + Enzyme N6-(dihydrolipoyl)lysine <=> CoA + [Dihydrolipoyllysine-residue acetyltransferase] S-acetyldihydrolipoyllysine (R02569, EC 2.3.1.12). Catalysed by pyruvate dehydrogenase E2 component (dihydrolipoyllysine-residue acetyltransferase): BVU17_01015, BVU17_17465.
* Alternative to steps 1-3: Pyruvate => Acetyl-CoA. Pyruvate + CoA + NAD+ <=> Acetyl-CoA + CO2 + NADH + H+ (R00209, EC 1.2.1.104). Catalysed by pyruvate dehydrogenase E1 component subunit alpha: BVU17_01025, BVU17_04410, BVU17_17475; pyruvate dehydrogenase E1 component subunit beta: BVU17_01020, BVU17_17470; dihydrolipoyl dehydrogenase: BVU17_01005, BVU17_17460; pyruvate dehydrogenase E2 component (dihydrolipoyllysine-residue acetyltransferase): BVU17_01015, BVU17_17465. Alternatively: 2 Reduced ferredoxin + Acetyl-CoA + CO2 + 2 H+ <=> 2 Oxidized ferredoxin + Pyruvate + CoA (R01196, EC 1.2.7.1, 1.2.7.11). Catalysed by pyruvate ferredoxin oxidoreductase alpha subunit: BVU17_09010; pyruvate ferredoxin oxidoreductase beta subunit: BVU17_09015; 2-oxoglutarate/2-oxoacid ferredoxin oxidoreductase subunit alpha: BVU17_06645; 2-oxoglutarate/2-oxoacid ferredoxin oxidoreductase subunit beta: BVU17_06650.
Step 4: Enzyme N6-(dihydrolipoyl)lysine <=> Enzyme N6-(lipoyl)lysine. Enzyme N6-(dihydrolipoyl)lysine + NAD+ <=> Enzyme N6-(lipoyl)lysine + NADH + H+ (R07618, EC 1.8.1.4). Catalysed by dihydrolipoyl dehydrogenase: BVU17_01005, BVU17_17460.

Glycolysis (Embden-Meyerhof pathway), glucose => pyruvate (module M00001, partly present):
Step 1: alpha-D-Glucose => alpha-D-Glucose 6-phosphate. ATP + alpha-D-Glucose <=> ADP + alpha-D-Glucose 6-phosphate (R01786, EC 2.7.1.2). Catalysed by glucokinase: BVU17_06120.
Step 2: alpha-D-Glucose 6-phosphate <=> D-Fructose 6-phosphate (R13199, EC 5.3.1.9). Catalysed by glucose-6-phosphate isomerase: BVU17_02135.
Step 3: D-Fructose 6-phosphate => D-Fructose 1,6-bisphosphate. Reaction R00756 or R05805. No gene is listed for this step.
Step 4: D-Fructose 1,6-bisphosphate <=> Glycerone phosphate + D-Glyceraldehyde 3-phosphate (R01068, EC 4.1.2.13). Catalysed by fructose-bisphosphate aldolase, class I: BVU17_05285; fructose-bisphosphate aldolase / 2-amino-3,7-dideoxy-D-threo-hept-6-ulosonate synthase: BVU17_11665.
Step 5: Glycerone phosphate <=> D-Glyceraldehyde 3-phosphate. Reaction R01015 (BVU17_05405), as in step 1 of module M00002.
Step 6: D-Glyceraldehyde 3-phosphate <=> 3-Phospho-D-glyceroyl phosphate. Reaction R01061 (BVU17_13635, BVU17_13275), as in step 2 of module M00002. Alternatively: Reaction R01063 (BVU17_13275), as in step 2 of module M00002.
Step 7: 3-Phospho-D-glyceroyl phosphate <=> 3-Phospho-D-glycerate. Reaction R01512 (BVU17_13640), as in step 3 of module M00002.
Step 8: 3-Phospho-D-glycerate <=> 2-Phospho-D-glycerate. Reaction R01518 (BVU17_03110, BVU17_00635), as in step 4 of module M00002.
Step 9: 2-Phospho-D-glycerate <=> Phosphoenolpyruvate. Reaction R00658 (BVU17_04075), as in step 5 of module M00002.
Step 10: Phosphoenolpyruvate => Pyruvate. Reaction R00200 (BVU17_06115), as in step 6 of module M00002.

Further reactions:
* D-Fructose 1,6-bisphosphate => D-Fructose 6-phosphate. D-Fructose 1,6-bisphosphate + H2O <=> D-Fructose 6-phosphate + Orthophosphate (R00762, EC 3.1.3.11). Catalysed by fructose-1,6-bisphosphatase I: BVU17_06905, BVU17_08405.
* beta-D-Glucose => beta-D-Glucose 6-phosphate. ATP + beta-D-Glucose <=> ADP + beta-D-Glucose 6-phosphate (R01600, EC 2.7.1.2). Catalysed by glucokinase: BVU17_06120.
* alpha-D-Glucose 6-phosphate <=> beta-D-Glucose 6-phosphate (R02739, EC 5.3.1.9). Catalysed by glucose-6-phosphate isomerase: BVU17_02135.
* alpha-D-Glucose 6-phosphate <=> beta-D-Fructose 6-phosphate (R02740, EC 5.3.1.9). Catalysed by glucose-6-phosphate isomerase: BVU17_02135.
* Pyruvate <=> Phosphoenolpyruvate. ATP + Pyruvate + H2O <=> AMP + Phosphoenolpyruvate + Orthophosphate (R00199, EC 2.7.9.2). Catalysed by pyruvate, water dikinase: BVU17_11310.
* Acetyl-CoA => Acetate. ATP + Acetate + CoA <=> ADP + Acetyl-CoA + Orthophosphate (R00229, EC 6.2.1.13). Catalysed by acetate---CoA ligase (ADP-forming): BVU17_07415.
* Acetate => Acetyl-CoA. ATP + Acetate + CoA <=> AMP + Diphosphate + Acetyl-CoA (R00235, EC 6.2.1.1). Catalysed by acetyl-CoA synthetase: BVU17_02220, BVU17_02230, BVU17_06365, BVU17_09310, BVU17_15320.
* Acetaldehyde <=> Acetate. Acetaldehyde + NAD+ + H2O <=> Acetate + NADH + H+ (R00710, EC 1.2.1.3). Catalysed by aldehyde dehydrogenase (NAD+): BVU17_12080, BVU17_14125, BVU17_15250.
* Ethanol <=> Acetaldehyde. Ethanol + NAD+ <=> Acetaldehyde + NADH + H+ (R00754, EC 1.1.1.1). Catalysed by alcohol dehydrogenase, propanol-preferring: BVU17_04590, BVU17_12850.
* D-Glucose 1-phosphate <=> alpha-D-Glucose 6-phosphate (R00959, EC 5.4.2.2). Catalysed by phosphomannomutase / phosphoglucomutase: BVU17_14350.

Modules complete in this genome:
* Glycolysis, core module involving three-carbon compounds (M00002)
* Pyruvate oxidation, pyruvate => acetyl-CoA (M00307)
